One subsystem of EMBL GEMs Pimelobacter simplex VKM Ac 2033D, a genome-scale metabolic model of Pimelobacter simplex VKM Ac 2033D: 20 reactions and 24 genes.
The model file names no subsystems; reactions are grouped by the subsystem or pathway that their identifiers have in BiGG, VMH, KEGG or MetaCyc, so a group may be only a fragment of its pathway.

- D-Erythrose 4-phosphate + H2O + Phosphoenolpyruvate -> 2-Dehydro-3-deoxy-D-arabino-heptonate 7-phosphate + Phosphate in the cytosol. 3-deoxy-D-arabino-heptulosonate 7-phosphate synthetase (EC 2.5.1.54), encoded by KR76_RS11205 [WP_038678311_1].
- 2-Dehydro-3-deoxy-D-arabino-heptonate 7-phosphate -> 3-Dehydroquinate + Phosphate in the cytosol. 3-dehydroquinate synthase (EC 4.2.3.4), encoded by aroB [WP_038679309_1].
- 3-Dehydroquinate -> 3-Dehydroshikimate + H2O in the cytosol. 3-dehydroquinate dehydratase, irreversible (EC 4.2.1.10), encoded by KR76_RS14715 [WP_038679308_1].
- 3-Dehydroshikimate + H+ + NADPH <-> NADP+ + Shikimate in the cytosol. Shikimate dehydrogenase (EC 1.1.1.282), encoded by KR76_RS14740 [WP_052138695_1].
- ATP + Shikimate -> ADP + H+ + Shikimate 5-phosphate in the cytosol. Shikimate kinase (EC 2.7.1.71), encoded by WP_052139304.1.
- Phosphoenolpyruvate + Shikimate 5-phosphate <-> 5-O-(1-Carboxyvinyl)-3-phosphoshikimate + Phosphate in the cytosol. 3-phosphoshikimate 1-carboxyvinyltransferase (EC 2.5.1.19), encoded by aroA [WP_038678021_1] or KR76_RS12645 [WP_038678721_1].
- 5-O-(1-Carboxyvinyl)-3-phosphoshikimate -> Chorismate + Phosphate in the cytosol. Chorismate synthase (EC 4.2.3.5), encoded by aroC [WP_038679313_1].
- Chorismate + L-Glutamine -> Anthranilate + L-Glutamate + H+ + Pyruvate in the cytosol. Anthranilate synthase (EC 4.1.3.27), encoded by KR76_RS01360 [WP_038676083_1] or KR76_RS01370 [WP_038676087_1] or WP_052138264.1 or (KR76_RS01360 [WP_038676083_1] and KR76_RS01370 [WP_038676087_1]).
- Anthranilate + 5-Phospho-alpha-D-ribose 1-diphosphate -> Diphosphate + N-(5-Phospho-D-ribosyl)anthranilate in the cytosol. Anthranilate phosphoribosyltransferase (EC 2.4.2.18), encoded by KR76_RS01360 [WP_038676083_1] or KR76_RS01370 [WP_038676087_1] or trpD [WP_038678255_1].
- N-(5-Phospho-D-ribosyl)anthranilate -> 1-(2-Carboxyphenylamino)-1-deoxy-D-ribulose 5-phosphate in the cytosol. Phosphoribosylanthranilate isomerase (irreversible) (EC 5.3.1.24), encoded by priA [WP_038678393_1].
- 1-(2-Carboxyphenylamino)-1-deoxy-D-ribulose 5-phosphate + H+ -> C'-(3-Indolyl)-glycerol 3-phosphate + CO2 + H2O in the cytosol. Indole-3-glycerol-phosphate synthase (EC 4.1.1.48), encoded by trpC [WP_038678412_1].
- C'-(3-Indolyl)-glycerol 3-phosphate + L-Serine -> Glyceraldehyde 3-phosphate + H2O + L-Tryptophan in the cytosol. Tryptophan synthase (indoleglycerol phosphate) (EC 4.2.1.20), encoded by trpB [WP_038678414_1] and trpA [WP_038678416_1].
- C'-(3-Indolyl)-glycerol 3-phosphate -> Glyceraldehyde 3-phosphate + Indole in the cytosol. Tryptophan synthase (indoleglycerol phosphate) (EC 4.2.1.20), encoded by trpB [WP_038678414_1] and trpA [WP_038678416_1].
- Indole + L-Serine -> H2O + L-Tryptophan in the cytosol. Tryptophan synthase (indole) (EC 4.2.1.20), encoded by KR76_RS06095 [WP_038677240_1] or (trpB [WP_038678414_1] and trpA [WP_038678416_1]).
- 2-Oxoglutarate + L-Phenylalanine <-> L-Glutamate + Phenylpyruvate in the cytosol. Phenylalanine transaminase (EC 2.6.1.9), encoded by KR76_RS01650 [WP_038676160_1] or yczR [WP_038680507_1] or KR76_RS23175 [WP_038681702_1] or KR76_RS17295 [WP_052138807_1] or WP_082003941.1.
- 2-Oxoglutarate + L-Tyrosine <-> 3-(4-Hydroxyphenyl)pyruvate + L-Glutamate in the cytosol. Tyrosine transaminase (EC 2.6.1.1, 2.6.1.5, 2.6.1.57), encoded by KR76_RS01650 [WP_038676160_1] or yczR [WP_038680507_1] or KR76_RS17295 [WP_052138807_1] or WP_082003941.1.
- Chorismate -> Prephenate in the cytosol. Chorismate mutase (EC 5.4.99.5), encoded by WP_038677243.1 or KR76_RS25885 [WP_038685517_1].
- NAD+ + Prephenate -> 3-(4-Hydroxyphenyl)pyruvate + CO2 + NADH in the cytosol. Prephenate dehydrogenase (EC 1.3.1.12), encoded by WP_038677243.1 or KR76_RS12645 [WP_038678721_1].
- H+ + Prephenate -> CO2 + H2O + Phenylpyruvate in the cytosol. Prephenate dehydratase (EC 4.2.1.91), encoded by KR76_RS25885 [WP_038685517_1].
- H+ + Indolepyruvate <-> CO2 + Indole 3 acetaldehyde in the cytosol. Indole 3 pyruvate decarboxylase (EC 4.1.1.74), no gene assigned.

Genes: KR76_RS01360, KR76_RS01370, trpD, WP_052138264.1, WP_038677243.1, KR76_RS25885, aroC, KR76_RS11205, aroB, KR76_RS14715, trpC, KR76_RS01650, yczR, KR76_RS23175, KR76_RS17295, WP_082003941.1, KR76_RS12645, priA, aroA, KR76_RS14740, WP_052139304.1, trpB, trpA, KR76_RS06095

Subsystem: Tyrosine, Tryptophan, and Phenylalanine Metabolism